# Predicted complex CDC37L1-EEF2K-FKBP6-OSBP and others
Organism: Homo sapiens
Complex Portal accession: CPX-22555

Components:
EEF2K (Eukaryotic elongation factor 2 kinase, UniProt O00418)
FKBP6 (Inactive peptidyl-prolyl cis-trans isomerase FKBP6, UniProt O75344)
USP19 (Ubiquitin carboxyl-terminal hydrolase 19, UniProt O94966)
OSBP (Oxysterol-binding protein 1, UniProt P22059)
CDC37L1 (Hsp90 co-chaperone Cdc37-like 1, UniProt Q7L3B6)
OSBP2 (Oxysterol-binding protein 2, UniProt Q969R2)

hu.MAP: huMAP3_00862.1
Evidence: machine learning method evidence used in automatic assertion (ECO:0008004)